Organism: Novosphingobium marinum. Proteins placed by automatic annotation (unreviewed entries).

Sub-pathway: 5-phospho-alpha-D-ribose 1-diphosphate from D-ribose 5-phosphate (route I)
Step 1 of 1: ribose-phosphate diphosphokinase (EC 2.7.6.1). Genes: prs (FHS75_000985, A0A7Y9XX28)
  D-ribose 5-phosphate + ATP = 5-phospho-alpha-D-ribose 1-diphosphate + AMP + H(+) [RHEA:15609]

Pathway: 5-phospho-alpha-D-ribose 1-diphosphate biosynthesis (metabolic intermediate biosynthesis) in Novosphingobium marinum.
